RNA polymerase - Vibrio aestuarianus 08_114_4T3
KEGG pathway vaes03020
Organism: Vibrio aestuarianus 08_114_4T3 (Prokaryotes > Bacteria > other Gammaproteobacteria > Vibrionales)
Genes are placed on KEGG's reference pathway by orthology. The organism may not use every step.
Only part of this genome's gene assignments is listed here.
Class: Genetic Information Processing > Transcription

[Genes]
  rpoA (MCL31_08815): DNA-directed RNA polymerase subunit alpha [K03040; EC 2.7.7.6]
  rpoB (MCL31_05855): DNA-directed RNA polymerase subunit beta [K03043; EC 2.7.7.6]
  rpoZ (MCL31_06015): DNA-directed RNA polymerase subunit omega [K03060; EC 2.7.7.6]
